Flavobacterium_frigidarium_S12_bc09_testmultiplegenomes (TheMEMOLab/SalmonMicrobialGenomeAtlas_SMGA): Pentose phosphate pathway
Organism: Flavobacterium frigidarium
11 reactions and 11 genes.
The model file names no subsystems; reactions are grouped by the subsystem or pathway that their identifiers have in BiGG, VMH, KEGG or MetaCyc, so a group may be only a fragment of its pathway.

1. ATP D ribose 5 phosphotransferase (R_rxn00772), EC 2.7.1.15
   ATP + D-Ribose -> H+ + ADP + Alpha-D-Ribose 5-phosphate  (cytosol)
   Genes: Flavobacterium_frigidarium_S12_bc09__testmultiplegenomes.RAST.CDS.102

2. ATP D ribose 5 phosphate diphosphotransferase (R_rxn00770), EC 2.7.6.1
   ATP + Alpha-D-Ribose 5-phosphate <-> H+ + AMP + 5-Phospho-alpha-D-ribose 1-diphosphate  (cytosol)
   Genes: Flavobacterium_frigidarium_S12_bc09__testmultiplegenomes.RAST.CDS.3104

3. D ribose 5 phosphate aldose ketose isomerase (R_rxn00777), EC 5.3.1.6
   Alpha-D-Ribose 5-phosphate <-> D-Ribulose 5-phosphate  (cytosol)
   Genes: Flavobacterium_frigidarium_S12_bc09__testmultiplegenomes.RAST.CDS.3270

4. D Ribulose 5 phosphate 3 epimerase (R_rxn01116), EC 5.1.3.1
   D-Ribulose 5-phosphate <-> D-Xylulose 5-phosphate  (cytosol)
   Genes: Flavobacterium_frigidarium_S12_bc09__testmultiplegenomes.RAST.CDS.538

5. Sedoheptulose 7 phosphate D glyceraldehyde 3 phosphate glycolaldehyde transferase (R_rxn01200), EC 2.2.1.1
   Glyceraldehyde 3-phosphate + Sedoheptulose 7-phosphate <-> Alpha-D-Ribose 5-phosphate + D-Xylulose 5-phosphate  (cytosol)
   Genes: Flavobacterium_frigidarium_S12_bc09__testmultiplegenomes.RAST.CDS.2447 or Flavobacterium_frigidarium_S12_bc09__testmultiplegenomes.RAST.CDS.2446

6. 2 deoxy D ribose 5 phosphate acetaldehyde lyase D glyceraldehyde 3 phosphate forming (R_rxn00784), EC 4.1.2.4
   2-Deoxy-D-ribose 5-phosphate <-> Acetaldehyde + Glyceraldehyde 3-phosphate  (cytosol)
   Genes: Flavobacterium_frigidarium_S12_bc09__testmultiplegenomes.RAST.CDS.389

7. sedoheptulose 7 phosphate D glyceraldehyde 3 phosphate glyceronetransferase (R_rxn01333), EC 2.2.1.2
   Glyceraldehyde 3-phosphate + Sedoheptulose 7-phosphate <-> D-Fructose 6-phosphate + D-Erythrose 4-phosphate  (cytosol)
   Genes: Flavobacterium_frigidarium_S12_bc09__testmultiplegenomes.RAST.CDS.1966

8. D Glucono 1 5 lactone lactonohydrolase (R_rxn01107), EC 3.1.1.17
   H2O + D Glucono 1 5 lactone -> H+ + D-Gluconate  (cytosol)
   Genes: Flavobacterium_frigidarium_S12_bc09__testmultiplegenomes.RAST.CDS.1925

9. ATP 2 dehydro 3 deoxy D gluconate 6 phosphotransferase (R_rxn01123), EC 2.7.1.178, 2.7.1.45
   ATP + 2-Dehydro-3-deoxy-D-gluconate -> H+ + ADP + 2-Dehydro-3-deoxy-D-gluconate 6-phosphate  (cytosol)
   Genes: Flavobacterium_frigidarium_S12_bc09__testmultiplegenomes.RAST.CDS.1909

10. 2 dehydro 3 deoxy D gluconate 6 phosphate D glyceraldehyde 3 phosphate lyase (R_rxn03884), EC 4.1.2.-, 4.1.2.14
   2-Dehydro-3-deoxy-D-gluconate 6-phosphate -> Pyruvate + Glyceraldehyde 3-phosphate  (cytosol)
   Genes: Flavobacterium_frigidarium_S12_bc09__testmultiplegenomes.RAST.CDS.1908

11. R02750 (R_rxn01987), EC 2.7.1.15
   H+ + ADP + 2-Deoxy-D-ribose 5-phosphate <-> ATP + Deoxyribose  (cytosol)
   Genes: Flavobacterium_frigidarium_S12_bc09__testmultiplegenomes.RAST.CDS.102

Genes: Flavobacterium_frigidarium_S12_bc09__testmultiplegenomes.RAST.CDS.3104, Flavobacterium_frigidarium_S12_bc09__testmultiplegenomes.RAST.CDS.102, Flavobacterium_frigidarium_S12_bc09__testmultiplegenomes.RAST.CDS.3270, Flavobacterium_frigidarium_S12_bc09__testmultiplegenomes.RAST.CDS.389, Flavobacterium_frigidarium_S12_bc09__testmultiplegenomes.RAST.CDS.1925, Flavobacterium_frigidarium_S12_bc09__testmultiplegenomes.RAST.CDS.538, Flavobacterium_frigidarium_S12_bc09__testmultiplegenomes.RAST.CDS.1909, Flavobacterium_frigidarium_S12_bc09__testmultiplegenomes.RAST.CDS.2447, Flavobacterium_frigidarium_S12_bc09__testmultiplegenomes.RAST.CDS.2446, Flavobacterium_frigidarium_S12_bc09__testmultiplegenomes.RAST.CDS.1966, Flavobacterium_frigidarium_S12_bc09__testmultiplegenomes.RAST.CDS.1908